L-phenylalanine degradation in Capsicum baccatum

Class: Amino-acid degradation. Proteins placed by automatic annotation (unreviewed entries).

Sub-pathway: acetoacetate and fumarate from L-phenylalanine
Step 4 of 6: homogentisate 1,2-dioxygenase (EC 1.13.11.5). Genes: CQW23_06247 (A0A2G2X2S4)
  homogentisate + O2 = 4-maleylacetoacetate + H(+) [RHEA:15449]
Step 6 of 6: fumarylacetoacetase (EC 3.7.1.2). Genes: CQW23_27197 (A0A2G2VCZ6), CQW23_27338 (A0A2G2VDC4), CQW23_08877 (A0A2G2XAA6)
  4-fumarylacetoacetate + H2O = acetoacetate + fumarate + H(+) [RHEA:10244]
